Chorismate biosynthesis in Prevotella histicola F0411

Class: Metabolic intermediate biosynthesis. Proteins placed by automatic annotation (unreviewed entries).

Sub-pathway: chorismate from D-erythrose 4-phosphate and phosphoenolpyruvate
Step 3 of 7: 3-dehydroquinate dehydratase (EC 4.2.1.10). Genes: aroQ (HMPREF9138_02246, G6AJG9)
  3-dehydroquinate = 3-dehydroshikimate + H2O [RHEA:21096]
Step 5 of 7: shikimate kinase (EC 2.7.1.71). Genes: aroK (HMPREF9138_01599, G6AHM2)
  shikimate + ATP = 3-phosphoshikimate + ADP + H(+) [RHEA:13121]
Step 6 of 7: 3-phosphoshikimate 1-carboxyvinyltransferase (EC 2.5.1.19). Genes: HMPREF9138_00167 (G6ADM4)
  3-phosphoshikimate + phosphoenolpyruvate = 5-O-(1-carboxyvinyl)-3-phosphoshikimate + phosphate [RHEA:21256]
Step 7 of 7: chorismate synthase (EC 4.2.3.5). Genes: aroC (HMPREF9138_00847, G6AF79)
  5-O-(1-carboxyvinyl)-3-phosphoshikimate = chorismate + phosphate [RHEA:21020]
